A KEGG organism pathway
Organism: Phocaeicola vulgatus (Prokaryotes > Bacteria > Bacteroidota > Phocaeicola)
The steps and any description are KEGG's general ones. This genome's genes are matched to them by orthology.

[Reactions]
  Phosphonoacetaldehyde => Acetaldehyde. Phosphonoacetaldehyde + H2O <=> Acetaldehyde + Orthophosphate (R00747, EC 3.11.1.1). Catalysed by phosphonoacetaldehyde hydrolase: BVU_3007.
  alpha-D-Ribose 1,2-cyclic phosphate 5-phosphate => D-Ribose 1,5-bisphosphate. alpha-D-Ribose 1,2-cyclic phosphate 5-phosphate + H2O <=> D-Ribose 1,5-bisphosphate (R10205, EC 3.1.4.55). Catalysed by phosphoribosyl 1,2-cyclic phosphate phosphodiesterase: BVU_2240.
  2-Aminoethylphosphonate => Phosphonoacetaldehyde. 2-Aminoethylphosphonate + Pyruvate <=> Phosphonoacetaldehyde + L-Alanine (R04152, EC 2.6.1.37). Catalysed by 2-aminoethylphosphonate-pyruvate transaminase: BVU_3006.

Name of this pathway: Phosphonate and phosphinate metabolism - Phocaeicola vulgatus
KEGG pathway bvu00440
Class: Metabolism > Metabolism of other amino acids
